DHPS: predicted functional interactions
Reactome functional interaction network. Organism: Homo sapiens.

DHPS has a predicted functional interaction (classifier score) with EIF5AL1 (0.93), MAPK1 (0.91), RPL9 (0.89).